Organism: Oryza brachyantha
Source: MapMan bin assignment (PLAZA 5.0)

Genes assigned to this bin (3):
- LOC102702684 (probable GTP diphosphokinase RSH3, chloroplastic)
- OB07G27480
- OB08G24410

MapMan bin: Multi-process regulation > ppGpp (hyperphosphorylated guanylate) signalling > bifunctional ppGpp synthetase and hydrolase (RSH)
Identifier: 27.13.2
Parent bin: Multi-process regulation > ppGpp (hyperphosphorylated guanylate) signalling
